Protein biosynthesis > organelle machinery > plastidial ribosome > large ribosomal subunit proteome > component psRPL14
Lactuca sativa, MapMan bin assignment (PLAZA 5.0)

Identifier: 17.7.2.1.12
Parent bin: Protein biosynthesis > organelle machinery > plastidial ribosome > large ribosomal subunit proteome

Genes assigned to this bin (8):
- Lsat_1_v5_gn_0_41580
- Lsat_1_v5_gn_2_92060
- Lsat_1_v5_gn_4_117661
- Lsat_1_v5_gn_5_144720
- Lsat_1_v5_gn_5_50441
- Lsat_1_v5_gn_5_61480
- Lsat_1_v5_gn_6_69081
- Lsat_1_v5_gn_8_146160
